L-cysteine biosynthesis I in Minicystis rosea
Subsystem of Minicystis-rosea (paromita98/RECONSTRUCTION-OF-GENOME-SCALE-METABOLIC-MODEL), a genome-scale metabolic model of Minicystis rosea. It holds 6 reactions and 5 genes.

reaction | equation | compartment | EC | gene rule | PMID
rxn00423_c0: acetyl-CoA:L-serine O-acetyltransferase | Acetyl-CoA + L-Serine => CoA + O-Acetyl-L-serine | cytosol | 2.3.1.30 | - | -
rxn00649_c0: O3-acetyl-L-serine:hydrogen-sulfide 2-amino-2-carboxyethyltransferase | O-Acetyl-L-serine + H2S => Acetate + L-Cysteine | cytosol | 2.5.1.47 | NZ_CP016211_1_445820_444930 or NZ_CP016211_1_7557097_7556162 or NZ_CP016211_1_7750677_7749769 or NZ_CP016211_1_9797325_9798239 | -
rxn02246_c0: O3-Acetyl-L-serine acetate-lyase (adding hydrogen sulfide) | H2S2O3 + O-Acetyl-L-serine <=> H+ + Acetate + S-sulfocysteine | cytosol | 2.5.1.47 | NZ_CP016211_1_445820_444930 or NZ_CP016211_1_7557097_7556162 or NZ_CP016211_1_7750677_7749769 or NZ_CP016211_1_9797325_9798239 | -
rxn09886_c0: cysteine synthase (Selenide) | O-Acetyl-L-serine + Selenide <=> H+ + Acetate + L-Selenocysteine | cytosol | 2.5.1.47 | NZ_CP016211_1_445820_444930 or NZ_CP016211_1_7557097_7556162 or NZ_CP016211_1_7750677_7749769 or NZ_CP016211_1_9797325_9798239 | -
rxn02571_c0: O3-Acetyl-L-serine acetate-lyase (adding hydrogen sulfide) | O-Acetyl-L-serine + Selenide => H+ + Acetate + Selenocysteine | cytosol | 2.5.1.47 | NZ_CP016211_1_445820_444930 or NZ_CP016211_1_7557097_7556162 or NZ_CP016211_1_7750677_7749769 or NZ_CP016211_1_9797325_9798239 | -
rxn05733_c0: O3-acetyl-L-serine:thiosulfate 2-amino-2-carboxyethyltransferase (reducing, L-cysteine-forming) | H2S2O3 + O-Acetyl-L-serine + trdrd => H+ + Acetate + Sulfite + L-Cysteine + trdox | cytosol | 2.5.1.47 | NZ_CP016211_1_13110910_13112079 or NZ_CP016211_1_445820_444930 or NZ_CP016211_1_7557097_7556162 or NZ_CP016211_1_7750677_7749769 or NZ_CP016211_1_9797325_9798239 | -

Genes: NZ_CP016211_1_445820_444930, NZ_CP016211_1_7557097_7556162, NZ_CP016211_1_7750677_7749769, NZ_CP016211_1_9797325_9798239, NZ_CP016211_1_13110910_13112079